D-alanine biosynthesis in Salegentibacter flavus

Class: Amino-acid biosynthesis. Proteins placed by automatic annotation (unreviewed entries).

Sub-pathway: D-alanine from L-alanine
Step 1 of 1: alanine racemase (EC 5.1.1.1). Genes: SAMN05660413_02134 (A0A1I5B031)
  L-alanine = D-alanine [RHEA:20249]
